Pantothenate/CoA biosynthesis in Pontimonas salivibrio CL-TW6

Genome GCF_002950575.1 (Actinomycetota); 7 of 13 orthologous groups present.

- PanB, Ketopantoate hydroxymethyltransferase (COG0413; EC 2.1.2.11): C3B54_RS04525 (WP_104913438.1, 270 aa)
  (6R)-5,10-methylene-5,6,7,8-tetrahydrofolate + 3-methyl-2-oxobutanoate + H2O = 2-dehydropantoate + (6S)-5,6,7,8-tetrahydrofolate
- PanE, Ketopantoate reductase (COG1893; EC 1.1.1.169): C3B54_RS07355 (WP_104913917.1, 343 aa)
  (R)-pantoate + NADP(+) = 2-dehydropantoate + NADPH + H(+)
- PanC, Pantothenate synthetase (pantoate--beta-alanine ligase, AMP-forming) (COG0414; EC 6.3.2.1): C3B54_RS00190 (WP_245867945.1, 291 aa)
  (R)-pantoate + beta-alanine + ATP = (R)-pantothenate + AMP + diphosphate + H(+)
- CoaA, Pantothenate kinase (COG1072; EC 2.7.1.33): C3B54_RS01715 (WP_104912971.1, 314 aa)
  (R)-pantothenate + ATP = (R)-4'-phosphopantothenate + ADP + H(+)
- CoaBC, Phosphopantothenoylcysteine synthetase (COG0452; EC 4.1.1.36;EC 6.3.2.5): C3B54_RS05405 (WP_104913591.1, 402 aa)
  N-[(R)-4-phosphopantothenoyl]-L-cysteine + H(+) = (R)-4'-phosphopantetheine + CO2; (R)-4'-phosphopantothenate + L-cysteine + CTP = N-[(R)-4-phosphopantothenoyl]-L-cysteine + CMP + diphosphate + H(+)
- CoaD, Phosphopantetheine adenylyltransferase (COG0669; EC 2.7.7.3): C3B54_RS02885 (WP_104913160.1, 163 aa)
  (R)-4'-phosphopantetheine + ATP + H(+) = 3'-dephospho-CoA + diphosphate
- CoaE, Dephospho-CoA kinase (COG0237; EC 2.7.1.24): C3B54_RS05270 (WP_104913566.1, 216 aa)
  3'-dephospho-CoA + ATP = ADP + CoA + H(+)
Not found in this genome: PanD (COG0853), GadA (COG0076), aPPS (COG1701), PanK (COG5146), PoK (COG1829), CAB4 (COG1019)
